A KEGG organism pathway
Organism: Tenacibaculum dicentrarchi (Prokaryotes > Bacteria > Bacteroidota > Tenacibaculum)
Genes are placed on KEGG's reference pathway by orthology. The organism may not use every step.

## Genes
AUW17_00580: DNA mismatch repair protein MutS [K03555]
AUW17_08000: DNA mismatch repair protein MutS [K07456]
AUW17_03620: DNA mismatch repair protein MutL [K03572]
AUW17_05965: ATP-dependent DNA helicase [K03657; EC 5.6.2.4]
AUW17_00930: single-stranded-DNA-specific exonuclease RecJ [K07462; EC 3.1.-.-]
AUW17_00215: single-stranded DNA-binding protein [K03111]
AUW17_11255: single-stranded DNA-binding protein [K03111]
AUW17_11185: DNA polymerase III subunit alpha [K02337; EC 2.7.7.7]
AUW17_03440: DNA polymerase III subunit beta [K02338; EC 2.7.7.7]
AUW17_06485: DNA polymerase III subunit gamma/tau [K02343; EC 2.7.7.7]
AUW17_04370: DNA polymerase III subunit delta [K02340; EC 2.7.7.7]
AUW17_00320: DNA polymerase III subunit delta' [K02341; EC 2.7.7.7]
AUW17_08885: DNA polymerase III subunit epsilon [K02342; EC 2.7.7.7]
AUW17_07360: DNA polymerase III subunit epsilon [K02342; EC 2.7.7.7]
AUW17_07875: DNA ligase [K01972; EC 6.5.1.2]
AUW17_07630: DNA adenine methylase [K06223; EC 2.1.1.72]

Name of this pathway: Mismatch repair - Tenacibaculum dicentrarchi
KEGG pathway tdi03430
Class: Genetic Information Processing > Replication and repair

DNA mismatch repair (MMR) is a highly conserved biological pathway that plays a key role in maintaining genomic stability. MMR corrects DNA mismatches generated during DNA replication, thereby preventing mutations from becoming permanent in dividing cells. MMR also suppresses homologous recombination and was recently shown to play a role in DNA damage signaling. Defects in MMR are associated with genome-wide instability, predisposition to certain types of cancer including HNPCC, resistance to certain chemotherapeutic agents, and abnormalities in meiosis and sterility in mammalian systems. The Escherichia coli MMR pathway has been extensively studied and is well characterized. In E. coli, the mismatch-activated MutS-MutL-ATP complex licenses MutH to incise the nearest unmethylated GATC sequence. UvrD and an exonuclease generate a gap. This gap is filled by pol III and DNA ligase. The GATC sites are then methylated by Dam. Several human MMR proteins have been identified based on their homology to E. coli MMR proteins. These include human homologs of MutS and MutL. Although E. coli MutS and MutL proteins are homodimers, human MutS and MutL homologs are heterodimers. The role of hemimethylated dGATC sites as a signal for strand discrimination is not conserved from E. coli to human. Human MMR is presumed to be nick-directed in vivo, and is thought to discriminate daughter and template strands using a strand-specific nick.
